A KEGG organism pathway
Organism: Enterovibrio litoreus (Prokaryotes > Bacteria > other Gammaproteobacteria > Enterovibrio)
Derived from the reference map by orthology, which does not show that the pathway is active here.
Only part of this genome's gene assignments is listed here.

[Reactions]
* 3-Oxo-OPC8-CoA => OPC6-CoA. OPC6-CoA + Acetyl-CoA <=> CoA + 3-Oxo-OPC8-CoA (R07891, EC 2.3.1.16). Catalysed by acetyl-CoA acyltransferase: fadA (AB8599_00065), fadI (AB8599_11370).
* 3-Oxo-OPC6-CoA => OPC4-CoA. OPC4-CoA + Acetyl-CoA <=> CoA + 3-Oxo-OPC6-CoA (R07895, EC 2.3.1.16). Catalysed by acetyl-CoA acyltransferase: fadA, fadI.
* 3-Oxo-OPC4-CoA => (+)-7-Isojasmonic acid CoA. (+)-7-Isojasmonic acid CoA + Acetyl-CoA <=> CoA + 3-Oxo-OPC4-CoA (R07899, EC 2.3.1.16). Catalysed by acetyl-CoA acyltransferase: fadA, fadI.

This pathway is alpha-Linolenic acid metabolism - Enterovibrio litoreus.
KEGG pathway elit00592
Class: Metabolism > Lipid metabolism
